MapMan bin: Protein modification > phosphorylation > TKL protein kinase superfamily > URK kinase families
Species: Aegilops tauschii
Database: MapMan bin assignment (PLAZA 5.0)
Identifier: 18.4.1.29
Parent bin: Protein modification > phosphorylation > TKL protein kinase superfamily
Child terms with annotated genes: Protein modification > phosphorylation > TKL protein kinase superfamily > URK kinase families > protein kinase (URK-1) (1); Protein modification > phosphorylation > TKL protein kinase superfamily > URK kinase families > protein kinase (URK-3) (1)

Protein modification > phosphorylation > TKL protein kinase superfamily > URK kinase families > protein kinase (URK-1) (1):
- AET2Gv21279300

Protein modification > phosphorylation > TKL protein kinase superfamily > URK kinase families > protein kinase (URK-3) (1):
AET2Gv20042000
